EMBL GEMs Lactobacillus thailandensis DSM 22698 JCM 13996: Alanine and Aspartate Metabolism
Organism: Lactobacillus thailandensis DSM 22698 JCM 13996
5 reactions and 5 genes.
The model file names no subsystems; reactions are grouped by the subsystem or pathway that their identifiers have in BiGG, VMH, KEGG or MetaCyc, so a group may be only a fragment of its pathway.

reaction | equation | compartment | EC | gene rule | PMID
L-alanine transaminase | 2-Oxoglutarate + L-Alanine <=> L-Glutamate + Pyruvate | cytosol | 2.6.1.2 | WP_054750842.1 | -
Aspartate transaminase | 2-Oxoglutarate + L-Aspartate <=> L-Glutamate + Oxaloacetate | cytosol | 2.6.1.1 | WP_054749426.1 | -
L-asparaginase | L-Asparagine + H2O => L-Aspartate + Ammonium | cytosol | 3.5.1.38 | WP_054750726.1 | -
Asparagine synthase (glutamine-hydrolysing) | L-Aspartate + ATP + L-Glutamine + H2O => AMP + L-Asparagine + L-Glutamate + H+ + Diphosphate | cytosol | 6.3.5.4 | WP_054751005.1 | -
Asparagine synthetase | L-Aspartate + ATP + Ammonium => AMP + L-Asparagine + H+ + Diphosphate | cytosol | 6.3.1.1 | WP_054750069.1 | -